D-alanine biosynthesis in Micromonospora deserti

Class: Amino-acid biosynthesis. Proteins placed by automatic annotation (unreviewed entries).

Sub-pathway: D-alanine from L-alanine
Step 1 of 1: alanine racemase (EC 5.1.1.1). Genes: C1I99_20735 (A0A2W2C124)
  L-alanine = D-alanine [RHEA:20249]
